Organism: Elsinoe australis. Proteins placed by automatic annotation (unreviewed entries).

Member: pyridoxal 5'-phosphate synthase (glutamine hydrolyzing) (EC 4.3.3.6). Genes: B9Z65_6096 (A0A2P8A7Q4)
  aldehydo-D-ribose 5-phosphate + D-glyceraldehyde 3-phosphate + L-glutamine = pyridoxal 5'-phosphate + L-glutamate + phosphate + 3 H2O + H(+) [RHEA:31507]

Pathway: pyridoxal 5'-phosphate biosynthesis (cofactor biosynthesis) in Elsinoe australis.
